A KEGG organism pathway
Organism: Aurantiacibacter gangjinensis (Prokaryotes > Bacteria > Alphaproteobacteria > Aurantiacibacter)
Projected from a reference pathway through KEGG orthologs, so not all of it need apply to this organism.

Interactions and regulation (reference wiring, genes placed by orthology)
  BMF35_a0746 [acrA] binds RND multidrug efflux transporter.
  The complex of BMF35_a0746 [acrA] + RND multidrug efflux transporter binds BMF35_a0667 [tolC].

Genes
  BMF35_a2028: N-acetylmuramoyl-L-alanine amidase [K01448; EC 3.5.1.28]
  BMF35_a0966: HtrA protease/chaperone protein [K04771; EC 3.4.21.107]
  BMF35_a1707: peptidyl-prolyl cis-trans isomerase A [K03767; EC 5.2.1.8]
  BMF35_a0746: putative Co/Zn/Cd efflux system membrane fusion protein [K03585]
  RND multidrug efflux transporter (BMF35_a0747): Acriflavin resistance protein [K18138]
  BMF35_a0667: Type I secretion outer membrane protein, TolC precursor [K12340]

This pathway is Cationic antimicrobial peptide (CAMP) resistance - Aurantiacibacter gangjinensis.
KEGG pathway egn01503
Class: Human Diseases > Drug resistance: antimicrobial
